# Phytohormone action > gibberellin > biosynthesis > ent-copalyl diphosphate synthase

Organism: Acer truncatum
Source: MapMan bin assignment (PLAZA 5.0)

Genes assigned to this bin (1):
- Atru.chr5.1453

Identifier: 11.6.1.1
Parent bin: Phytohormone action > gibberellin > biosynthesis
